Organism: Triticum turgidum
Source: MapMan bin assignment (PLAZA 5.0)

Genes assigned to this bin (2):
- TRITD1Av1G110770
- TRITD1Bv1G107980

MapMan bin: DNA damage response > base excision repair (BER) > DNA ligase (LIG1)
Identifier: 14.5.5
Parent bin: DNA damage response > base excision repair (BER)
